Organism: Bradyrhizobium pachyrhizi. Proteins placed by automatic annotation (unreviewed entries).

Sub-pathway: iminoaspartate from L-aspartate (dehydrogenase route)
Step 1 of 1: aspartate dehydrogenase (EC 1.4.1.21). Genes: nadX (GPL21_39440, A0A844T916)
  L-aspartate + NADP(+) + H2O = oxaloacetate + NH4(+) + NADPH + H(+) [RHEA:11784]
  L-aspartate + NAD(+) + H2O = oxaloacetate + NH4(+) + NADH + H(+) [RHEA:11788]
Step 1 of 1: aspartate dehydrogenase (EC 1.4.1.21). Genes: nadX (GPL21_00395, A0A844S8C9)
  L-aspartate + NAD(+) + H2O = oxaloacetate + NH4(+) + NADH + H(+) [RHEA:11788]
  L-aspartate + NADP(+) + H2O = oxaloacetate + NH4(+) + NADPH + H(+) [RHEA:11784]

Sub-pathway: iminoaspartate from L-aspartate (oxidase route)
Step 1 of 1: L-aspartate oxidase (EC 1.4.3.16). Genes: GPL21_03405 (A0A844SA25)
  L-aspartate + O2 = iminosuccinate + H2O2 [RHEA:25876]

Sub-pathway: nicotinate D-ribonucleotide from nicotinate
Step 1 of 1: nicotinate phosphoribosyltransferase (EC 6.3.4.21). Genes: pncB (GPL21_29280, A0A844SQC1)
  5-phospho-alpha-D-ribose 1-diphosphate + nicotinate + ATP + H2O = nicotinate beta-D-ribonucleotide + ADP + phosphate + diphosphate [RHEA:36163]

Sub-pathway: quinolinate from iminoaspartate
Step 1 of 1: quinolinate synthase (EC 2.5.1.72). Genes: nadA (GPL21_03410, A0A844SJP9)
  iminosuccinate + dihydroxyacetone phosphate = quinolinate + phosphate + 2 H2O + H(+) [RHEA:25888]

Sub-pathway: nicotinate D-ribonucleotide from quinolinate
Step 1 of 1: nicotinate-nucleotide diphosphorylase (carboxylating) (EC 2.4.2.19). Genes: GPL21_03400 (A0A844SL50)
  nicotinate beta-D-ribonucleotide + CO2 + diphosphate = quinolinate + 5-phospho-alpha-D-ribose 1-diphosphate + 2 H(+) [RHEA:12733]

Sub-pathway: deamido-NAD(+) from nicotinate D-ribonucleotide
Step 1 of 1: nicotinate-nucleotide adenylyltransferase (EC 2.7.7.18). Genes: nadD (GPL21_28820, A0A844SSB2)
  nicotinate beta-D-ribonucleotide + ATP + H(+) = deamido-NAD(+) + diphosphate [RHEA:22860]

Sub-pathway: NAD(+) from deamido-NAD(+) (L-Gln route)
Step 1 of 1: NAD(+) synthase (glutamine-hydrolyzing) (EC 6.3.5.1). Genes: nadE (GPL21_04780, A0A844SBJ1)
  deamido-NAD(+) + L-glutamine + ATP + H2O = L-glutamate + AMP + diphosphate + NAD(+) + H(+) [RHEA:24384]

Pathway: NAD(+) biosynthesis (cofactor biosynthesis) in Bradyrhizobium pachyrhizi.
